Drug metabolism in Alistipes finegoldii DSM 17242
Subsystem of AGORA2 Alistipes finegoldii DSM 17242, a genome-scale metabolic model of Alistipes finegoldii DSM 17242, version 2.01. It holds 10 reactions and 4 genes.

reaction | equation | compartment | EC | gene rule | PMID
ALKP_R788: Alkaline Phosphatase (Fostamatinib) | O2 + R788 (Fostamatinib) => Carbon dioxide + proton + hydrogenphosphate + R406 | cytosol | - | 679935.3.2582.peg | -
ALKP_R788epp: Glycerone Phosphate Phosphohydrolase (Fostamatinib), periplasmatic | O2 [periplasm] + R788 (Fostamatinib) [periplasm] => Carbon dioxide [periplasm] + proton [cytosol] + hydrogenphosphate [cytosol] + R406 [periplasm] | several | - | - | -
CAP_NR: Chloramphenicol Microbiota nitroreduction | Chloramphenicol + proton + Nicotinamide adenine dinucleotide phosphate - reduced <=> Water + Nicotinamide adenine dinucleotide phosphate + Nitrosochloramphenicol | cytosol | - | 679935.3.313.peg | -
CZP_NR: Clonazepam Microbiota nitroreduction | Clonazepam + 3 proton + 3 Nicotinamide adenine dinucleotide phosphate - reduced <=> 7-Aminoclonazepam + 2 Water + 3 Nicotinamide adenine dinucleotide phosphate | cytosol | - | 679935.3.313.peg | -
DFDCYTDD: Cytidine Deaminase (Gemcitabine) | Gemcitabine + Water + proton => 2,2-Difluorodeoxyuridine + Ammonium | cytosol | - | 679935.3.1577.peg | -
GALASE_LACTLepp: B-Galactosidase (Lactulose), Extracellular, periplasmatic | Water + Lactulose => D-Fructose + D-Galactose | periplasm | - | - | -
GCHOLBHSepp: Glycocholate hydrolysis by bile salt hydrolase (EC 3.5.1.24), periplasmatic | glycocholate + Water => Cholate + Glycine + proton | periplasm | - | - | -
NZP_NR: Nitrazepam Microbiota nitroreduction | 3 proton + 3 Nicotinamide adenine dinucleotide phosphate - reduced + Nitrazepam, Benzalin, Neozepam <=> 7-Amino Nitrozepam + 2 Water + 3 Nicotinamide adenine dinucleotide phosphate | cytosol | - | 679935.3.313.peg | -
PYNP_BRV: Pyrimidine-Nucleoside Phosphorylase (Brivudine) | 2 Brivudine + O2 + 2 hydrogenphosphate => 2 (E)-5-(2-Bromovinyl)Uracil + 2 alpha-D-Ribose 1-phosphate | cytosol | - | 679935.3.3024_17.peg | -
PYNP_SRV: Pyrimidine-Nucleoside Phosphorylase (Sorivudine) | hydrogenphosphate + Sorivudine => (E)-5-(2-Bromovinyl)Uracil + alpha-D-Ribose 1-phosphate | cytosol | - | 679935.3.3024_17.peg | -